Organism: Mycobacterium celatum. Proteins placed by automatic annotation (unreviewed entries).

Sub-pathway: 4-amino-2-methyl-5-diphosphomethylpyrimidine from 5-amino-1-(5-phospho-D-ribosyl)imidazole
Step 2 of 3: hydroxymethylpyrimidine kinase (EC 2.7.1.49); phosphooxymethylpyrimidine kinase (EC 2.7.4.7). Genes: AWB95_18630 (A0A1X1RM70)
  4-amino-5-hydroxymethyl-2-methylpyrimidine + ATP = 4-amino-2-methyl-5-(phosphooxymethyl)pyrimidine + ADP + H(+) [RHEA:23096]
  4-amino-2-methyl-5-(phosphooxymethyl)pyrimidine + ATP = 4-amino-2-methyl-5-(diphosphooxymethyl)pyrimidine + ADP [RHEA:19893]

Sub-pathway: thiamine phosphate from 4-amino-2-methyl-5-diphosphomethylpyrimidine and 4-methyl-5-(2-phosphoethyl)-thiazole
Step 1 of 1: thiamine phosphate synthase (EC 2.5.1.3). Genes: thiE (AWB95_18530, A0A1X1RM12)
  2-[(2R,5Z)-2-carboxy-4-methylthiazol-5(2H)-ylidene]ethyl phosphate + 4-amino-2-methyl-5-(diphosphooxymethyl)pyrimidine + 2 H(+) = thiamine phosphate + CO2 + diphosphate [RHEA:47844]
  2-(2-carboxy-4-methylthiazol-5-yl)ethyl phosphate + 4-amino-2-methyl-5-(diphosphooxymethyl)pyrimidine + 2 H(+) = thiamine phosphate + CO2 + diphosphate [RHEA:47848]
  4-methyl-5-(2-phosphooxyethyl)-thiazole + 4-amino-2-methyl-5-(diphosphooxymethyl)pyrimidine + H(+) = thiamine phosphate + diphosphate [RHEA:22328]

Sub-pathway: thiamine diphosphate from thiamine phosphate
Step 1 of 1: thiamine-phosphate kinase (EC 2.7.4.16). Genes: thiL (AWB95_05405, A0A1X1RV37)
  thiamine phosphate + ATP = thiamine diphosphate + ADP [RHEA:15913]

Not placed at a step:
Member: glycine oxidase (EC 1.4.3.19). Genes: AWB95_18535 (A0A1X1RM14)
  glycine + O2 + H2O = glyoxylate + H2O2 + NH4(+) [RHEA:11532]
Member: tRNA uracil 4-sulfurtransferase (EC 2.8.1.4). Genes: thiI (AWB95_04400, A0A1X1RV98)
  [ThiI sulfur-carrier protein]-S-sulfanyl-L-cysteine + a uridine in tRNA + 2 reduced [2Fe-2S]-[ferredoxin] + ATP + H(+) = [ThiI sulfur-carrier protein]-L-cysteine + a 4-thiouridine in tRNA + 2 oxidized [2Fe-2S]-[ferredoxin] + AMP + diphosphate [RHEA:24176]
  [ThiS sulfur-carrier protein]-C-terminal Gly-Gly-AMP + S-sulfanyl-L-cysteinyl-[cysteine desulfurase] + AH2 = [ThiS sulfur-carrier protein]-C-terminal-Gly-aminoethanethioate + L-cysteinyl-[cysteine desulfurase] + A + AMP + 2 H(+) [RHEA:43340]
Member: phosphomethylpyrimidine synthase (EC 4.1.99.17). Genes: thiC (AWB95_18635, A0A1X1RLZ8)
  5-amino-1-(5-phospho-beta-D-ribosyl)imidazole + S-adenosyl-L-methionine = 4-amino-2-methyl-5-(phosphooxymethyl)pyrimidine + CO + 5'-deoxyadenosine + formate + L-methionine + 3 H(+) [RHEA:24840]
Member: thiazole synthase (EC 2.8.1.10). Genes: thiG (AWB95_18545, A0A1X1RM91)
  [ThiS sulfur-carrier protein]-C-terminal-Gly-aminoethanethioate + 2-iminoacetate + 1-deoxy-D-xylulose 5-phosphate = [ThiS sulfur-carrier protein]-C-terminal Gly-Gly + 2-[(2R,5Z)-2-carboxy-4-methylthiazol-5(2H)-ylidene]ethyl phosphate + 2 H2O + H(+) [RHEA:26297]
Member: aminopyrimidine aminohydrolase (EC 3.5.99.2). Genes: AWB95_03245 (A0A1X1RVL4)
  4-amino-5-aminomethyl-2-methylpyrimidine + H2O = 4-amino-5-hydroxymethyl-2-methylpyrimidine + NH4(+) [RHEA:31799]
  thiamine + H2O = 5-(2-hydroxyethyl)-4-methylthiazole + 4-amino-5-hydroxymethyl-2-methylpyrimidine + H(+) [RHEA:17509]

Pathway: thiamine diphosphate biosynthesis (cofactor biosynthesis) in Mycobacterium celatum.
